Beta-carotene biosynthesis in Teratosphaeria nubilosa

Class: Carotenoid biosynthesis. Proteins placed by automatic annotation (unreviewed entries).

Member: lycopene beta-cyclase (EC 5.5.1.19); 15-cis-phytoene synthase (EC 2.5.1.32). Genes: EJ03DRAFT_71268 (A0A6G1LN81)
  all-trans-lycopene = gamma-carotene [RHEA:32219]
  gamma-carotene = all-trans-beta-carotene [RHEA:32239]
  2 (2E,6E,10E)-geranylgeranyl diphosphate = 15-cis-phytoene + 2 diphosphate [RHEA:34475]
